Organism: Calidris pygmaea. Proteins placed by automatic annotation (unreviewed entries).

Member: glycerone-phosphate O-acyltransferase (EC 2.3.1.42). Genes: ENSCPGG00000015064.1 (A0A8C3KI34)
  dihydroxyacetone phosphate + an acyl-CoA = a 1-acylglycerone 3-phosphate + CoA [RHEA:17657]
  dihydroxyacetone phosphate + hexadecanoyl-CoA = 1-hexadecanoylglycerone 3-phosphate + CoA [RHEA:40715]

Pathway: glycerophospholipid metabolism (membrane lipid metabolism) in Calidris pygmaea.
